Glycine, serine and threonine metabolism - Streptomyces griseoaurantiacus
KEGG pathway sgrs00260
Organism: Streptomyces griseoaurantiacus (Prokaryotes > Bacteria > Actinomycetota > Streptomyces)
Genes are placed on KEGG's reference pathway by orthology. The organism may not use every step.
Only part of this genome's gene assignments is listed here.
Class: Metabolism > Amino acid metabolism

[Ectoine biosynthesis, aspartate => ectoine (module M00033, complete in this genome)]
Step 1: L-Aspartate => 4-Phospho-L-aspartate. Reaction R00480.
Step 2: 4-Phospho-L-aspartate => L-Aspartate 4-semialdehyde. L-Aspartate 4-semialdehyde + Orthophosphate + NADP+ <=> 4-Phospho-L-aspartate + NADPH + H+ (R02291, EC 1.2.1.11). Catalysed by aspartate-semialdehyde dehydrogenase: V9K83_21950.
Step 3: L-Aspartate 4-semialdehyde => L-2,4-Diaminobutanoate. L-Glutamate + L-Aspartate 4-semialdehyde <=> 2-Oxoglutarate + L-2,4-Diaminobutanoate (R06977, EC 2.6.1.76). Catalysed by diaminobutyrate-2-oxoglutarate transaminase: V9K83_07875.
Step 4: L-2,4-Diaminobutanoate => N(gamma)-Acetyldiaminobutyrate. L-2,4-Diaminobutanoate + Acetyl-CoA <=> N(gamma)-Acetyldiaminobutyrate + CoA (R06978, EC 2.3.1.178). Catalysed by L-2,4-diaminobutyric acid acetyltransferase: ectA (V9K83_25385).
Step 5: N(gamma)-Acetyldiaminobutyrate => Ectoine. N(gamma)-Acetyldiaminobutyrate <=> H2O + Ectoine (R06979, EC 4.2.1.108). Catalysed by L-ectoine synthase: V9K83_25375.

[Serine biosynthesis, glycerate-3P => serine (module M00020, complete in this genome)]
Step 1: 3-Phospho-D-glycerate <=> 3-Phosphonooxypyruvate. 3-Phospho-D-glycerate + NAD+ <=> 3-Phosphonooxypyruvate + NADH + H+ (R01513, EC 1.1.1.95). Catalysed by D-3-phosphoglycerate dehydrogenase / 2-oxoglutarate reductase: serA (V9K83_08995).
Step 2: 3-Phosphonooxypyruvate <=> O-Phospho-L-serine. O-Phospho-L-serine + 2-Oxoglutarate <=> 3-Phosphonooxypyruvate + L-Glutamate (R04173, EC 2.6.1.52). Catalysed by phosphoserine aminotransferase: serC (V9K83_18610).
Step 3: O-Phospho-L-serine => L-Serine. O-Phospho-L-serine + H2O <=> L-Serine + Orthophosphate (R00582, EC 3.1.3.3). Catalysed by phosphoserine phosphatase: serB (V9K83_25655).

[Glycine cleavage system (module M00621, complete in this genome)]
Step 1: Glycine + Lipoylprotein <=> [Protein]-S8-aminomethyldihydrolipoyllysine + CO2 (R03425, EC 1.4.4.2). Catalysed by glycine cleavage system P protein (glycine dehydrogenase): gcvP (V9K83_27700).
Step 2: [Protein]-S8-aminomethyldihydrolipoyllysine + Tetrahydrofolate <=> Dihydrolipoylprotein + 5,10-Methylenetetrahydrofolate + Ammonia (R04125, EC 2.1.2.10). Catalysed by glycine cleavage system T protein (aminomethyltransferase): gcvT (V9K83_09265).
Step 3: Dihydrolipoylprotein => Lipoylprotein. Dihydrolipoylprotein + NAD+ <=> Lipoylprotein + NADH + H+ (R03815, EC 1.8.1.4). Catalysed by dihydrolipoyl dehydrogenase: lpdA (V9K83_24035).
Step 4: From the substrate of step 2: Glycine + Tetrahydrofolate => Ammonia + 5,10-Methylenetetrahydrofolate. Glycine + Tetrahydrofolate + NAD+ <=> 5,10-Methylenetetrahydrofolate + Ammonia + CO2 + NADH + H+ (R01221, EC 1.4.1.27). Catalysed by glycine cleavage system P protein (glycine dehydrogenase): gcvP; dihydrolipoyl dehydrogenase: lpdA; glycine cleavage system T protein (aminomethyltransferase): gcvT; glycine cleavage system H protein: gcvH (V9K83_09270).

[Threonine biosynthesis, aspartate => homoserine => threonine (module M00018, partly present)]
Step 1: L-Aspartate => 4-Phospho-L-aspartate. Reaction R00480.
Step 2: 4-Phospho-L-aspartate => L-Aspartate 4-semialdehyde. Reaction R02291 (V9K83_21950), as in step 2 of module M00033.
Step 3: L-Aspartate 4-semialdehyde <=> L-Homoserine. Reaction R01773 or R01775.
Step 4: L-Homoserine => O-Phospho-L-homoserine. ATP + L-Homoserine <=> ADP + O-Phospho-L-homoserine (R01771, EC 2.7.1.39). Catalysed by homoserine kinase: thrB (V9K83_09890).
Step 5: O-Phospho-L-homoserine => L-Threonine. O-Phospho-L-homoserine + H2O <=> L-Threonine + Orthophosphate (R01466, EC 4.2.3.1). Catalysed by threonine synthase: thrC (V9K83_09895), thrC (V9K83_18250).

[Further reactions]
- Glycine <=> L-Serine. 5,10-Methylenetetrahydrofolate + Glycine + H2O <=> Tetrahydrofolate + L-Serine (R00945, EC 2.1.2.1). Catalysed by glycine hydroxymethyltransferase: V9K83_12525.
- Ectoine => 5-Hydroxyectoine. Ectoine + 2-Oxoglutarate + Oxygen <=> 5-Hydroxyectoine + Succinate + CO2 (R08050, EC 1.14.11.55). Catalysed by ectoine hydroxylase: thpD (V9K83_25370).
- Glycine => 5-Aminolevulinate. Succinyl-CoA + Glycine <=> 5-Aminolevulinate + CoA + CO2 (R00830, EC 2.3.1.37). Catalysed by 5-aminolevulinate synthase: hemA (V9K83_02130).
- L-Threonine => L-2-Amino-3-oxobutanoic acid. L-Threonine + NAD+ <=> L-2-Amino-3-oxobutanoic acid + NADH + H+ (R01465, EC 1.1.1.103). Catalysed by threonine 3-dehydrogenase: tdh (V9K83_04505).
- L-Serine => Phosphatidylserine. CDP-diacylglycerol + L-Serine <=> CMP + Phosphatidylserine (R01800, EC 2.7.8.8). Catalysed by CDP-diacylglycerol---serine O-phosphatidyltransferase: pssA (V9K83_05720).
- L-Serine => L-Tryptophan. L-Serine + Indoleglycerol phosphate <=> L-Tryptophan + D-Glyceraldehyde 3-phosphate + H2O (R02722, EC 4.2.1.20). Catalysed by tryptophan synthase alpha chain: trpA (V9K83_24760).

[Modules complete in this genome]
- Serine biosynthesis, glycerate-3P => serine (M00020)
- Ectoine biosynthesis, aspartate => ectoine (M00033)
- Glycine cleavage system (M00621)
